A KEGG organism pathway
Organism: Paramacrobiotus metropolitanus (Eukaryotes > Animals > other Ecdysozoa > Tardigrades)
Projected from a reference pathway through KEGG orthologs, so not all of it need apply to this organism.

Reaction sequence 1
1. GTP => (8S)-3',8-Cyclo-7,8-dihydroguanosine 5'-triphosphate. GTP + S-Adenosyl-L-methionine + Reduced acceptor <=> (8S)-3',8-Cyclo-7,8-dihydroguanosine 5'-triphosphate + 5'-Deoxyadenosine + L-Methionine + Acceptor (R09394, EC 4.1.99.22). Catalysed by GTP 3',8-cyclase / cyclic pyranopterin monophosphate synthase: 129584575.
2. (8S)-3',8-Cyclo-7,8-dihydroguanosine 5'-triphosphate => Precursor Z. (8S)-3',8-Cyclo-7,8-dihydroguanosine 5'-triphosphate + H2O <=> Precursor Z + Diphosphate (R11372, EC 4.6.1.17). Catalysed by GTP 3',8-cyclase / cyclic pyranopterin monophosphate synthase: 129584575.
3. Precursor Z => Molybdopterin. Precursor Z + 2 Thiocarboxy-[sulfur-carrier protein] <=> Molybdopterin + 2 Sulfur-carrier protein (R09395, EC 2.8.1.12). Catalysed by molybdopterin synthase catalytic subunit: 129600172.
4. Molybdopterin => Adenylated molybdopterin. ATP + Molybdopterin <=> Diphosphate + Adenylated molybdopterin (R09726, EC 2.7.7.75). Catalysed by gephyrin: 129591591.
5. Adenylated molybdopterin => Molybdoenzyme molybdenum cofactor. Adenylated molybdopterin + Molybdate <=> Molybdoenzyme molybdenum cofactor + AMP + H2O (R09735, EC 2.10.1.1). Catalysed by gephyrin: 129591591.

Reaction sequence 2 (genes listed for only part of it)
1. GTP => Formamidopyrimidine nucleoside triphosphate. GTP + H2O <=> Formamidopyrimidine nucleoside triphosphate (R00428, EC 3.5.4.16). Catalysed by GTP cyclohydrolase IA: 129582753.
2. Formamidopyrimidine nucleoside triphosphate => 2,5-Diaminopyrimidine nucleoside triphosphate. Formamidopyrimidine nucleoside triphosphate + H2O <=> 2,5-Diaminopyrimidine nucleoside triphosphate + Formate (R05046, EC 3.5.4.16). Catalysed by GTP cyclohydrolase IA: 129582753.
3. 2,5-Diaminopyrimidine nucleoside triphosphate <=> 2,5-Diamino-6-(5'-triphosphoryl-3',4'-trihydroxy-2'-oxopentyl)-amino-4-oxopyrimidine (R05048, EC 3.5.4.16). Catalysed by GTP cyclohydrolase IA: 129582753.
4. 2,5-Diamino-6-(5'-triphosphoryl-3',4'-trihydroxy-2'-oxopentyl)-amino-4-oxopyrimidine => 7,8-Dihydroneopterin 3'-triphosphate. 7,8-Dihydroneopterin 3'-triphosphate + H2O <=> 2,5-Diamino-6-(5'-triphosphoryl-3',4'-trihydroxy-2'-oxopentyl)-amino-4-oxopyrimidine (R04639, EC 3.5.4.16). Catalysed by GTP cyclohydrolase IA: 129582753.
5. 7,8-Dihydroneopterin 3'-triphosphate => Dihydroneopterin phosphate. Reaction R04638. No gene is listed for this step.
6. Dihydroneopterin phosphate => 7,8-Dihydroneopterin. Reaction R04621. No gene is listed for this step.
- Alternative to steps 5-6: 7,8-Dihydroneopterin 3'-triphosphate => 7,8-Dihydroneopterin. 7,8-Dihydroneopterin 3'-triphosphate + 3 H2O <=> 7,8-Dihydroneopterin + 3 Orthophosphate (R04620, EC 3.1.3.1). Catalysed by alkaline phosphatase: 129584319, 129586410, 129587644, 129587740, 129594379.
7. 7,8-Dihydroneopterin => 6-(Hydroxymethyl)-7,8-dihydropterin. Reaction R03504. No gene is listed for this step.
8. 6-(Hydroxymethyl)-7,8-dihydropterin => 6-Hydroxymethyl-7,8-dihydropterin diphosphate. Reaction R03503. No gene is listed for this step.
9. From the product of step 7: 6-(Hydroxymethyl)-7,8-dihydropterin => Dihydropteroate. Reaction R03066. No gene is listed for this step.
10. From the product of step 8: 6-Hydroxymethyl-7,8-dihydropterin diphosphate => Dihydropteroate. Reaction R03067. No gene is listed for this step.
11. Dihydropteroate => Dihydrofolate. ATP + Dihydropteroate + L-Glutamate <=> ADP + Orthophosphate + Dihydrofolate (R02237, EC 6.3.2.17). Catalysed by folylpolyglutamate synthase: 129598500.
12. Dihydrofolate <=> Tetrahydrofolate. Tetrahydrofolate + NAD+ <=> Dihydrofolate + NADH + H+ (R00936, EC 1.5.1.3). Catalysed by dihydrofolate reductase: 129597036, 129594394. Alternatively: Tetrahydrofolate + NADP+ <=> Dihydrofolate + NADPH + H+ (R00939, EC 1.5.1.3). Catalysed by dihydrofolate reductase: 129597036, 129594394.

Further reactions
- 7,8-Dihydroneopterin 3'-triphosphate => 6-Carboxy-5,6,7,8-tetrahydropterin. 7,8-Dihydroneopterin 3'-triphosphate + H2O <=> 6-Carboxy-5,6,7,8-tetrahydropterin + Acetaldehyde + Triphosphate (R09959, EC 4.1.2.50). Catalysed by 6-pyruvoyltetrahydropterin/6-carboxytetrahydropterin synthase: 129597726.
- 7,8-Dihydroneopterin 3'-triphosphate => 6-Pyruvoyltetrahydropterin. 7,8-Dihydroneopterin 3'-triphosphate <=> 6-Pyruvoyltetrahydropterin + Triphosphate (R04286, EC 4.2.3.12). Catalysed by 6-pyruvoyltetrahydropterin/6-carboxytetrahydropterin synthase: 129597726.
- Dihydrofolate <=> Folate. Dihydrofolate + NAD+ <=> Folate + NADH + H+ (R02235, EC 1.5.1.3). Catalysed by dihydrofolate reductase: 129597036, 129594394.
- Folate => Tetrahydrofolate. Tetrahydrofolate + 2 NAD+ <=> Folate + 2 NADH + 2 H+ (R00937, EC 1.5.1.3). Catalysed by dihydrofolate reductase: 129597036, 129594394.
- Tetrahydrofolate <=> THF-L-glutamate. ATP + Tetrahydrofolate + L-Glutamate <=> ADP + Orthophosphate + THF-L-glutamate (R00942, EC 6.3.2.17). Catalysed by folylpolyglutamate synthase: 129598500.
- Folate => Tetrahydrofolate. Tetrahydrofolate + 2 NADP+ <=> Folate + 2 NADPH + 2 H+ (R00940, EC 1.5.1.3). Catalysed by dihydrofolate reductase: 129597036, 129594394.
- Dihydrofolate <=> Folate. Dihydrofolate + NADP+ <=> Folate + NADPH + H+ (R02236, EC 1.5.1.3). Catalysed by dihydrofolate reductase: 129597036, 129594394.
- 6-Pyruvoyltetrahydropterin => Pyrimidodiazepine. Pyrimidodiazepine + Glutathione disulfide + H2O <=> 6-Pyruvoyltetrahydropterin + 2 Glutathione (R03984, EC 1.5.4.1). Catalysed by pyrimidodiazepine synthase: 129585152, 129585304, 129586526, 129586557, 129601368, 129601635.
- 6-Pyruvoyltetrahydropterin => 6-Lactoyl-5,6,7,8-tetrahydropterin. 6-Lactoyl-5,6,7,8-tetrahydropterin + NADP+ <=> 6-Pyruvoyltetrahydropterin + NADPH + H+ (R04285, EC 1.1.1.184, 1.1.1.21). Catalysed by aldehyde reductase: 129585318, 129598525, 129589061; carbonyl reductase 1: 129599447, 129599448, 129583559.
- Tetrahydrobiopterin => 4a-Hydroxytetrahydrobiopterin. L-Phenylalanine + Tetrahydrobiopterin + Oxygen <=> L-Tyrosine + 4a-Hydroxytetrahydrobiopterin (R07211, EC 1.14.16.1). Catalysed by phenylalanine-4-hydroxylase: 129585993, 129592972.
- 4a-Hydroxytetrahydrobiopterin => Dihydrobiopterin. 4a-Hydroxytetrahydrobiopterin <=> Dihydrobiopterin + H2O (R04734, EC 4.2.1.96). Catalysed by 4a-hydroxytetrahydrobiopterin dehydratase: 129600166.
- Dihydrobiopterin <=> Tetrahydrobiopterin. Dihydrobiopterin + NADH + H+ <=> Tetrahydrobiopterin + NAD+ (R01793, EC 1.5.1.34). Catalysed by dihydropteridine reductase: 129590864.
- Tetrahydrobiopterin => 4a-Hydroxytetrahydrobiopterin. L-Tyrosine + Tetrahydrobiopterin + Oxygen <=> 3,4-Dihydroxy-L-phenylalanine + 4a-Hydroxytetrahydrobiopterin (R07212, EC 1.14.16.2). Catalysed by tyrosine 3-monooxygenase: 129601922.
- Tetrahydrobiopterin => 4a-Hydroxytetrahydrobiopterin. L-Tryptophan + Tetrahydrobiopterin + Oxygen <=> 5-Hydroxy-L-tryptophan + 4a-Hydroxytetrahydrobiopterin (R07213, EC 1.14.16.4). Catalysed by tryptophan 5-monooxygenase: 129590610.
- Dihydrobiopterin <=> Tetrahydrobiopterin. Dihydrobiopterin + NADPH + H+ <=> Tetrahydrobiopterin + NADP+ (R01794, EC 1.5.1.34). Catalysed by dihydropteridine reductase: 129590864.
- 7,8-Dihydrobiopterin => Tetrahydrobiopterin. Tetrahydrobiopterin + NADP+ <=> 7,8-Dihydrobiopterin + NADPH + H+ (R11765, EC 1.5.1.3). Catalysed by dihydrofolate reductase: 129597036, 129594394.
- Sepiapterin => 7,8-Dihydrobiopterin. 7,8-Dihydrobiopterin + NADP+ <=> Sepiapterin + NADPH + H+ (R02975, EC 1.1.1.184). Catalysed by carbonyl reductase 1: 129599447, 129599448, 129583559.
- 6-Pyruvoyltetrahydropterin => 6-(1'-Hydroxy-2'-oxopropyl)-tetrahydropterin. 6-(1'-Hydroxy-2'-oxopropyl)-tetrahydropterin + NADP+ <=> 6-Pyruvoyltetrahydropterin + NADPH + H+ (R11763, EC 1.1.1.213). Catalysed by aldo-keto reductase family 1 member C3: 129593135.
- 6-(1'-Hydroxy-2'-oxopropyl)-tetrahydropterin => Tetrahydrobiopterin. Tetrahydrobiopterin + NADP+ <=> 6-(1'-Hydroxy-2'-oxopropyl)-tetrahydropterin + NADPH + H+ (R11764, EC 1.1.1.21). Catalysed by aldehyde reductase: 129585318, 129598525, 129589061.
- Molybdoenzyme molybdenum cofactor => Thio-molybdenum cofactor. Molybdoenzyme molybdenum cofactor + L-Cysteine + Reduced acceptor + H+ <=> Thio-molybdenum cofactor + L-Alanine + H2O + Acceptor (R11583, EC 2.8.1.9). Catalysed by molybdenum cofactor sulfurtransferase: 129590176.
- THF-polyglutamate <=> THF-polyglutamate. ATP + THF-polyglutamate(n) + L-Glutamate <=> ADP + Orthophosphate + THF-polyglutamate(n+1) (R04241, EC 6.3.2.17). Catalysed by folylpolyglutamate synthase: 129598500.
- THF-polyglutamate => Tetrahydrofolate. THF-polyglutamate + (n-1) H2O <=> Tetrahydrofolate + (n-1) L-Glutamate (R04242, EC 3.4.19.9). Catalysed by gamma-glutamyl hydrolase: 129589846, 129589855, 129581026.

Compounds on the reference map, across all species
GTP; Tetrahydrofolate; 5-Phospho-alpha-D-ribose 1-diphosphate; 4-Hydroxybenzoate; Chorismate; Glycolaldehyde; Dihydrobiopterin; Tetrahydrobiopterin; Dihydrofolate; Folate; 4-Aminobenzoate; Sepiapterin; Dihydropteroate; 5,6,7,8-Tetrahydromethanopterin; 6-(Hydroxymethyl)-7,8-dihydropterin; 2,5-Diamino-6-(5-phospho-D-ribosylamino)pyrimidin-4(3H)-one; Pyrimidodiazepine; 7,8-Dihydrobiopterin; THF-polyglutamate; 6-Pyruvoyltetrahydropterin; 6-Lactoyl-5,6,7,8-tetrahydropterin; 6-Hydroxymethyl-7,8-dihydropterin diphosphate; 7,8-Dihydroneopterin; 7,8-Dihydroneopterin 3'-triphosphate; Formamidopyrimidine nucleoside triphosphate; 2,5-Diaminopyrimidine nucleoside triphosphate; Molybdopterin; Dihydroneopterin phosphate; Neopterin; 7,8-Dihydromethanopterin; 2,5-Diamino-6-(5'-triphosphoryl-3',4'-trihydroxy-2'-oxopentyl)-amino-4-oxopyrimidine; Biopterin; THF-L-glutamate; 4-Amino-4-deoxychorismate; 4a-Hydroxytetrahydrobiopterin; 7-Cyano-7-carbaguanine; 7-Aminomethyl-7-carbaguanine; Molybdoenzyme molybdenum cofactor; Precursor Z; Tetrahydrosarcinapterin; Adenylated molybdopterin; Guanylyl molybdenum cofactor; 6-Carboxy-5,6,7,8-tetrahydropterin; 7-Carboxy-7-carbaguanine; L-threo-Tetrahydrobiopterin; 4-(beta-D-Ribofuranosyl)aniline 5'-phosphate; N-[(7,8-Dihydropterin-6-yl)methyl]-4-(beta-D-ribofuranosyl)aniline 5'-phosphate; 7,8-Dihydroneopterin 2'-phosphate; 7,8-Dihydroneopterin 2',3'-cyclic phosphate; 5,6,7,8-Tetrahydromonapterin; 7,8-Dihydromonapterin; 7,8-Dihydroxanthopterin; 7,8-Dihydromonapterin 3'-triphosphate; 4-(beta-D-Ribofuranosyl)phenol 5'-phosphate; (8S)-3',8-Cyclo-7,8-dihydroguanosine 5'-triphosphate; Cytidylyl molybdenum cofactor; Thio-molybdenum cofactor; 6-(1'-Hydroxy-2'-oxopropyl)-tetrahydropterin

The pathway described above: Folate biosynthesis - Paramacrobiotus metropolitanus
KEGG pathway pmeo00790
Class: Metabolism > Metabolism of cofactors and vitamins

Modules complete in this genome
- Molybdenum cofactor biosynthesis, GTP => molybdenum cofactor (M00880)

Related pathways
- Purine metabolism; Phenylalanine, tyrosine and tryptophan biosynthesis; One carbon pool by folate
